Organism: Paenactinomyces guangxiensis. Proteins placed by automatic annotation (unreviewed entries).

Member: mannonate dehydratase (EC 4.2.1.8). Genes: uxuA (H1191_04140, A0A7W1WP52)
  D-mannonate = 2-dehydro-3-deoxy-D-gluconate + H2O [RHEA:20097]
Member: glucuronate isomerase (EC 5.3.1.12). Genes: uxaC (H1191_03385, A0A7W1WP03), uxaC (H1191_04125, A0A7W1WP65)
  aldehydo-D-galacturonate = keto-D-tagaturonate [RHEA:27702]
  D-glucuronate = D-fructuronate [RHEA:13049]

Pathway: pentose and glucuronate interconversion (carbohydrate metabolism) in Paenactinomyces guangxiensis.
